A KEGG organism pathway
Organism: Mycobacterium seoulense (Prokaryotes > Bacteria > Actinomycetota > Mycobacterium)
The steps and any description are KEGG's general ones. This genome's genes are matched to them by orthology.

## Genes
  MSEO_19930: hypothetical protein [K01448; EC 3.5.1.28]
  MSEO_36410: N-acetylmuramoyl-L-alanine amidase [K01448; EC 3.5.1.28]
  cwlM (MSEO_40160): N-acetylmuramoyl-L-alanine amidase CwlM [K01448; EC 3.5.1.28]
  MSEO_00880: hypothetical protein [K04771; EC 3.4.21.107]
  htrA (MSEO_25540): serine protease HtrA [K04771; EC 3.4.21.107]
  ppiA (MSEO_39980): peptidyl-prolyl cis-trans isomerase A [K03767; EC 5.2.1.8]

The pathway described above: Cationic antimicrobial peptide (CAMP) resistance - Mycobacterium seoulense
KEGG pathway mseo01503
Class: Human Diseases > Drug resistance: antimicrobial
